One subsystem of phaeogem Aureococcus anophagefferens, a genome-scale metabolic model of Aureococcus anophagefferens: 4 reactions and 31 genes.

1. L-Phenylalanine carboxy-lyase
   L-phenylalanine + H+ → 2-phenylethylamine + CO2  (cytosol)
   Genes: (EGB12054) or (EGB07919) or (EGB11961) or (EGB02686 and EGB02687) or (EGB02687) or (EGB12749) or (EGB10510)

2. phenylethylamine oxidase
   2-phenylethylamine + dioxygen + H2O → phenylacetaldehyde + ammonium + hydrogen peroxide  (cytosol)
   Genes: (EGB09630 and EGB06842) or (EGB09491) or (EGB06404) or (EGB07972) or (EGB11882) or (EGB01822)

3. L-Phenylalanine:2-oxoglutarate aminotransferase
   L-phenylalanine + 2-oxoglutarate ⇌ 3-phenyl-2-oxopropanoate + L-glutamate  (cytosol)
   Genes: (EGB11995) or (EGB11177) or (EGB11959 and EGB07739 and EGB08087) or (EGB10649 and EGB05041 and EGB03055) or (EGB12283) or (EGB08094) or (EGB11176) or (EGB04026) or (EGB12414) or (EGB13189)

4. 2-oxo-3-phenylpropanoate dioxygenase
   3-phenyl-2-oxopropanoate + dioxygen → (2-hydroxyphenyl)acetate + CO2  (cytosol)
   Genes: (EGB03725) or (EGB10313 and EGB02967)

Subsystem: L-phenylalanine degradation IV (mammalian, via side chain)